Organism: Streptomyces tirandamycinicus. Proteins placed by automatic annotation (unreviewed entries).

Sub-pathway: menaquinol from 1,4-dihydroxy-2-naphthoate
Step 2 of 2: demethylmenaquinone methyltransferase (EC 2.1.1.163). Genes: menG (DDW44_17425, A0A2S1SVQ2)
  a 2-demethylmenaquinol + S-adenosyl-L-methionine = a menaquinol + S-adenosyl-L-homocysteine + H(+) [RHEA:42640]

Not placed at a step:
Member: futalosine hydrolase (EC 3.2.2.26). Genes: mqnB (DDW44_13610, A0A2S1STJ1)
  futalosine + H2O = dehypoxanthine futalosine + hypoxanthine [RHEA:25904]
Member: aminodeoxyfutalosine synthase (EC 2.5.1.120). Genes: mqnE (DDW44_17370, A0A2S1SVN6)
  3-[(1-carboxyvinyl)-oxy]benzoate + S-adenosyl-L-methionine + H2O = 6-amino-6-deoxyfutalosine + hydrogencarbonate + L-methionine + H(+) [RHEA:33075]
Member: cyclic dehypoxanthinyl futalosine synthase (EC 1.21.98.1). Genes: mqnC (DDW44_17415, A0A2S1SVC7)
  dehypoxanthine futalosine + S-adenosyl-L-methionine = cyclic dehypoxanthinylfutalosinate + 5'-deoxyadenosine + L-methionine + H(+) [RHEA:33083]
Member: 5,8-dihydroxy-2-naphthoate synthase (EC 4.1.99.29). Genes: mqnD (DDW44_13615, A0A2S1STI7)
  cyclic dehypoxanthinylfutalosinate = 1,4-dihydroxy-6-naphthoate + dihydroxyacetone [RHEA:33087]
Member: chorismate dehydratase (EC 4.2.1.151). Genes: mqnA (DDW44_17410, A0A2S1SVC2)
  chorismate = 3-[(1-carboxyvinyl)-oxy]benzoate + H2O [RHEA:40051]
Other members. Genes: menC (DDW44_06255, A0A2S1SQ21)

Pathway: menaquinone biosynthesis (quinol/quinone metabolism) in Streptomyces tirandamycinicus.
